RNA processing > RNA surveillance > mRNA deadenylation-dependent decay > mRNA decapping complex > regulatory component DCP5
Solanum tuberosum, MapMan bin assignment (PLAZA 5.0)

Identifier: 16.4.2.2.3
Parent bin: RNA processing > RNA surveillance > mRNA deadenylation-dependent decay > mRNA decapping complex

Genes assigned to this bin (1):
- LOC102579708 (protein decapping 5)
